Glutathione biosynthesis in Aurantiacibacter rhizosphaerae

Class: Sulfur metabolism. Proteins placed by automatic annotation (unreviewed entries).

Sub-pathway: glutathione from L-cysteine and L-glutamate
Step 2 of 2: glutathione synthase (EC 6.3.2.3). Genes: gshB (GRF63_08765, A0A844XEJ3)
  gamma-L-glutamyl-L-cysteine + glycine + ATP = glutathione + ADP + phosphate + H(+) [RHEA:13557]
